Vitamin B2 metabolism in Eubacterium infirmum F0142
Subsystem of AGORA2 Eubacterium infirmum F0142, a genome-scale metabolic model of Eubacterium infirmum F0142, version 2.01. It holds 3 reactions and 3 genes.

1. GTP diphosphokinase, EC 2.7.6.5
   ATP + GTP => AMP + Guanosine 3-diphosphate 5-triphosphate + H+  (cytosol)
   Genes: HMPREF0380_RS05740 or HMPREF0380_RS08165
   MetaNetX MNXR69192

2. Riboflavin Kinase, EC 2.7.1.26
   ATP + Riboflavin => ADP + FMN + H+  (cytosol)
   Genes: HMPREF0380_RS08440 and HMPREF0380_RS08440
   KEGG R00549; MetaNetX MNXR103429

3. FMN Adenylyltransferase, EC 2.7.7.2
   ATP + FMN + H+ => FAD + Diphosphate  (cytosol)
   Genes: HMPREF0380_RS08440 and HMPREF0380_RS08440
   Rhea 17240; KEGG R00161; MetaNetX MNXR95501

Genes: HMPREF0380_RS08440, HMPREF0380_RS05740, HMPREF0380_RS08165